Pentose phosphate pathway in Mageeibacillus indolicus UPII9-5

Class: Carbohydrate degradation. Proteins placed by automatic annotation (unreviewed entries).

Sub-pathway: D-ribose 5-phosphate from D-ribulose 5-phosphate (non-oxidative stage)
Step 1 of 1: ribose-5-phosphate isomerase (EC 5.3.1.6). Genes: rpiA (HMPREF0868_1449, D3QZ19)
  aldehydo-D-ribose 5-phosphate = D-ribulose 5-phosphate [RHEA:14657]
